Organism: Physcomitrium patens
Source: MapMan bin assignment (MapMan store resource 542)

Genes assigned to this bin (2):
- pp3c26_12660v3.1
- pp3c3_4850v3.1

MapMan bin: Vesicle trafficking > retrograde trafficking > Coat protein I (COPI) coatomer machinery > coat protein recruiting > ARF-GTPase activities > ARF-GTPase (ARFC1)
Identifier: 22.2.1.2.1.3
Parent bin: Vesicle trafficking > retrograde trafficking > Coat protein I (COPI) coatomer machinery > coat protein recruiting > ARF-GTPase activities
